Glucan Metabolism in Streptomyces venezuelae ATCC 15439
Subsystem of EMBL GEMs Streptomyces venezuelae ATCC 15439, a genome-scale metabolic model of Streptomyces venezuelae ATCC 15439. It holds 5 reactions and 4 genes.
The model file names no subsystems; reactions are grouped by the subsystem or pathway that their identifiers have in BiGG, VMH, KEGG or MetaCyc, so a group may be only a fragment of its pathway.

1. Glucan hydrolysis by beta-1,4- and beta-1,3 glucosidase (GLS)
   3 H2O + Beta-1,3/1,4-glucan (Barley, n=4, Glc beta1->3,4 Glc) → 4 D-Glucose  (cytosol)
   Genes: WP_055639397.1 or WP_055643738.1 or WP_055645252.1

2. Glucan hydrolysis by beta-1,4- and beta-1,3 glucosidase (GLS2)
   5 H2O + Beta-1,3/1,4-glucan (Barley, n=6, Glc beta1->3,4 Glc) → 6 D-Glucose  (cytosol)
   Genes: WP_055639397.1 or WP_055643738.1 or WP_055645252.1

3. Glucan hydrolysis by beta-1,4- and beta-1,3 glucosidase (GLS2e)
   249 H2O + Beta-1,3/1,4-glucan (Barley, n=1500, Glc beta1->3,4 Glc) → 250 Beta-1,3/1,4-glucan (Barley, n=6, Glc beta1->3,4 Glc)  (extracellular space)
   Genes: WP_055643325.1

4. Glucan hydrolysis by beta-1,4- and beta-1,3 glucosidase (GLS3e)
   309 H2O + Beta-1,3/1,4-glucan (Barley, n=1500, Glc beta1->3,4 Glc) → 180 Beta-1,3/1,4-glucan (Barley, n=4, Glc beta1->3,4 Glc) + 130 Beta-1,3/1,4-glucan (Barley, n=6, Glc beta1->3,4 Glc)  (extracellular space)
   Genes: WP_055643325.1

5. Glucan hydrolysis by beta-1,4- and beta-1,3 glucosidase (GLSe)
   374 H2O + Beta-1,3/1,4-glucan (Barley, n=1500, Glc beta1->3,4 Glc) → 375 Beta-1,3/1,4-glucan (Barley, n=4, Glc beta1->3,4 Glc)  (extracellular space)
   Genes: WP_055643325.1